One subsystem of EMBL GEMs Salinicoccus halodurans H3B36, a genome-scale metabolic model of Salinicoccus halodurans H3B36: 94 reactions and 42 genes.
The model file names no subsystems; reactions are grouped by the subsystem or pathway that their identifiers have in BiGG, VMH, KEGG or MetaCyc, so a group may be only a fragment of its pathway.

reaction | equation | compartment | EC | gene rule | PMID
2',3'-cyclic-nucleotide phosphodiesterase (UMP) (periplasm) | 2',3'-Cyclic UMP + H2O → 3'-UMP + H+ | periplasm | 3.1.4.16 | WP_082103681.1 | -
3'-nucleotidase (UMP) (periplasm) | 3'-UMP + H2O → Phosphate + Uridine | periplasm | 3.1.3.6 | WP_082103681.1 | -
2',3'-cyclic-nucleotide phosphodiesterase (CMP) (periplasm) | 2',3'-Cyclic CMP + H2O → 3'-cmp + H+ | periplasm | 3.1.4.16 | WP_082103681.1 | -
3'-nucleotidase (CMP) (periplasm) | 3'-cmp + H2O → Cytidine + Phosphate | periplasm | 3.1.3.6 | WP_082103681.1 | -
2',3'-cyclic-nucleotide phosphodiesterase (AMP) (periplasm) | 2',3'-Cyclic AMP + H2O → 3'-AMP + H+ | periplasm | 3.1.4.16 | WP_082103681.1 | -
3'-nucleotidase (AMP) (periplasm) | 3'-AMP + H2O → Adenosine + Phosphate | periplasm | 3.1.3.6 | WP_082103681.1 | -
2',3'-cyclic-nucleotide phosphodiesterase (GMP) (periplasm) | 2',3'-Cyclic GMP + H2O → 3'-GMP + H+ | periplasm | 3.1.4.16 | WP_082103681.1 | -
3'-nucleotidase (GMP) (periplasm) | 3'-GMP + H2O → Guanosine + Phosphate | periplasm | 3.1.3.6 | WP_082103681.1 | -
Adenylate kinase | AMP + ATP ⇌ 2 ADP | cytosol | 2.7.4.3 | WP_046789192.1 | -
ATP amine hydrolysis (spontaneous) | ATP + H+ + H2O → ITP + Ammonium | cytosol | 3.5.4.18 | none (spontaneous) | -
Nucleoside-triphosphatase (ITP) | H2O + ITP → H+ + IDP + Phosphate | cytosol | 3.6.1.5 | WP_046789930.1 | -
Nucleoside triphosphate pyrophosphorylase (itp) | H2O + ITP → H+ + IMP + Diphosphate | cytosol | 3.6.1.8 | WP_046791317.1 | -
Cytosine deaminase | Cytosine + H+ + H2O → Ammonium + Uracil | cytosol | 3.5.4.1 | WP_046789073.1 | -
Dihydrouracil dehydrogenase (NAD) | 5,6-dihydrouracil + NAD+ ⇌ H+ + NADH + Uracil | cytosol | 1.3.1.1 | - | -
Deoxyuridine phosphorylase | Deoxyuridine + Phosphate ⇌ 2-Deoxy-D-ribose 1-phosphate + Uracil | cytosol | 2.4.2.4 | WP_046789263.1 | -
Purine-nucleoside phosphorylase (Deoxyadenosine) | Deoxyadenosine + Phosphate ⇌ 2-Deoxy-D-ribose 1-phosphate + Adenine | cytosol | 2.4.2.1 | WP_046790303.1 | -
Purine-nucleoside phosphorylase (Deoxyguanosine) | Deoxyguanosine + Phosphate ⇌ 2-Deoxy-D-ribose 1-phosphate + Guanine | cytosol | 2.4.2.4 | WP_046790303.1 | -
Purine-nucleoside phosphorylase (Deoxyinosine) | Deoxyinosine + Phosphate ⇌ 2-Deoxy-D-ribose 1-phosphate + Hypoxanthine | cytosol | 2.4.2.4 | WP_046790303.1 | -
Thymidine phosphorylase | Phosphate + Thymidine ⇌ 2-Deoxy-D-ribose 1-phosphate + Thymine | cytosol | 2.4.2.4 | WP_046789263.1 | -
Hypoxanthine dehydrogenase | H2O + Hypoxanthine + NAD+ → H+ + NADH + Xanthine | cytosol | 1.17.1.4 | WP_046789730.1 or WP_052749834.1 or WP_074924518.1 | -
Purine-nucleoside phosphorylase (Xanthosine) | Phosphate + Xanthosine ⇌ Alpha-D-Ribose 1-phosphate + Xanthine | cytosol | 2.4.2.1 | WP_046790303.1 | -
Purine-nucleoside phosphorylase (Adenosine) | Adenosine + Phosphate ⇌ Adenine + Alpha-D-Ribose 1-phosphate | cytosol | 2.4.2.1 | WP_046790303.1 | -
Adenine deaminase | Adenine + H+ + H2O → Hypoxanthine + Ammonium | cytosol | 3.5.4.2 | WP_046789632.1 or WP_046790856.1 | -
Hypoxanthine phosphoribosyltransferase (Hypoxanthine) | Hypoxanthine + 5-Phospho-alpha-D-ribose 1-diphosphate → IMP + Diphosphate | cytosol | 2.4.2.8 | WP_046791602.1 | -
Purine-nucleoside phosphorylase (Inosine) | Inosine + Phosphate ⇌ Hypoxanthine + Alpha-D-Ribose 1-phosphate | cytosol | 2.4.2.15 | WP_046790303.1 | -
Purine-nucleoside phosphorylase (Guanosine) | Guanosine + Phosphate ⇌ Guanine + Alpha-D-Ribose 1-phosphate | cytosol | 2.4.2.15 | WP_046790303.1 | -
Guanine deaminase | Guanine + H+ + H2O → Ammonium + Xanthine | cytosol | 3.5.4.3 | WP_046789024.1 | -
Xanthine dehydrogenase | H2O + NAD+ + Xanthine → H+ + NADH + Urate | cytosol | 1.17.1.4 | WP_046789730.1 or WP_052749834.1 or WP_074924518.1 | -
Xanthine phosphoribosyltransferase | 5-Phospho-alpha-D-ribose 1-diphosphate + Xanthine → Diphosphate + Xanthosine 5'-phosphate | cytosol | 2.4.2.8 | WP_046790887.1 | -
5'-nucleotidase (XMP) | H2O + Xanthosine 5'-phosphate → Phosphate + Xanthosine | cytosol | 3.1.3.5 | WP_082103681.1 | -
Guanine phosphoribosyltransferase | Guanine + 5-Phospho-alpha-D-ribose 1-diphosphate → GMP + Diphosphate | cytosol | 2.4.2.8 | WP_046790080.1 or WP_046791602.1 | -
Guanylate kinase (GMP:ATP) | ATP + GMP ⇌ ADP + GDP | cytosol | 2.7.4.8 | WP_046789920.1 | -
5'-nucleotidase (GMP) | GMP + H2O → Guanosine + Phosphate | cytosol | 3.1.3.5 | WP_082103681.1 | -
Pyrimidine-nucleoside phosphorylase (uracil) | Phosphate + Uridine ⇌ Alpha-D-Ribose 1-phosphate + Uracil | cytosol | 2.4.2.3 | WP_046789263.1 | -
Uracil phosphoribosyltransferase | 5-Phospho-alpha-D-ribose 1-diphosphate + Uracil → Diphosphate + UMP | cytosol | 2.4.2.9 | WP_046789905.1 or WP_046790975.1 | -
5'-nucleotidase (UMP) | H2O + UMP → Phosphate + Uridine | cytosol | 3.1.3.5 | WP_082103625.1 or WP_082103681.1 | -
Uridine kinase  ATPUridine | ATP + Uridine → ADP + H+ + UMP | cytosol | 2.7.1.48 | WP_046790096.1 or WP_046790122.1 | -
UMP kinase | ATP + UMP ⇌ ADP + UDP | cytosol | 2.7.4.4 | WP_046789970.1 or WP_046790255.1 | -
Uridine kinase (GTP:Uridine) | GTP + Uridine → GDP + H+ + UMP | cytosol | 2.7.1.48 | WP_046790096.1 or WP_046790122.1 | -
Adenine phosphoribosyltransferase | Adenine + 5-Phospho-alpha-D-ribose 1-diphosphate → AMP + Diphosphate | cytosol | 2.4.2.8 | WP_046790080.1 | -
Cytidylate kinase (CMP) | ATP + CMP ⇌ ADP + CDP | cytosol | 2.7.4.25 | WP_046790255.1 | -
Nucleoside-diphosphate kinase (ATP:CDP) | ATP + CDP ⇌ ADP + CTP | cytosol | 2.7.4.6 | WP_046790263.1 | -
Nucleoside-triphosphatase (CTP) | CTP + H2O → CDP + H+ + Phosphate | cytosol | 3.6.1.5 | WP_046789930.1 | -
Ribonucleoside-diphosphate reductase (CDP) | CDP + Reduced thioredoxin → DCDP + H2O + Oxidized thioredoxin | cytosol | 1.17.4.1 | WP_046790397.1 or (WP_046789382.1 and WP_046789383.1) | -
Cytidylate kinase (dCMP) | ATP + DCMP ⇌ ADP + DCDP | cytosol | 2.7.4.25 | WP_046790255.1 | -
Nucleoside-diphosphate kinase (ATP:dCDP) | ATP + DCDP ⇌ ADP + DCTP | cytosol | 2.7.4.6 | WP_046790263.1 | -
Nucleoside triphosphate pyrophosphorylase (dctp) | DCTP + H2O → DCMP + H+ + Diphosphate | cytosol | 3.6.1.65 | WP_046791317.1 | -
5'-nucleotidase (dCMP) | DCMP + H2O → Deoxycytidine + Phosphate | cytosol | 3.1.3.89 | WP_046789411.1 or WP_082103681.1 | -
Deoxycytidine deaminase | Deoxycytidine + H+ + H2O → Deoxyuridine + Ammonium | cytosol | 3.5.4.5 | WP_082103662.1 | -
Deoxyuridine kinase (ATP:Deoxyuridine) | ATP + Deoxyuridine → ADP + DUMP + H+ | cytosol | 2.7.1.21 | WP_046789075.1 | -
5'-nucleotidase (dUMP) | DUMP + H2O → Deoxyuridine + Phosphate | cytosol | 3.1.3.89 | WP_046789411.1 or WP_082103625.1 or WP_082103681.1 | -
Thymidylate synthase | DUMP + 5,10-Methylenetetrahydrofolate → 7,8-Dihydrofolate + DTMP | cytosol | 2.1.1.45 | WP_046790297.1 | -
DTMP kinase | ATP + DTMP ⇌ ADP + DTDP | cytosol | 2.7.4.9 | WP_046791344.1 | -
Nucleoside-diphosphate kinase (ATP:dTDP) | ATP + DTDP ⇌ ADP + DTTP | cytosol | 2.7.4.6 | WP_046790263.1 | -
Nucleoside triphosphate pyrophosphorylase (dttp) | DTTP + H2O → DTMP + H+ + Diphosphate | cytosol | 3.6.1.19 | WP_046791317.1 | -
5'-nucleotidase (dTMP) | DTMP + H2O → Phosphate + Thymidine | cytosol | 3.1.3.89 | WP_046789411.1 or WP_082103625.1 or WP_082103681.1 | -
Thymidine kinase (ATP:thymidine) | ATP + Thymidine → ADP + DTMP + H+ | cytosol | 2.7.1.21 | WP_046789075.1 | -
Uridylate kinase (dUMP) | ATP + DUMP ⇌ ADP + DUDP | cytosol | 2.7.4.9 | WP_046789970.1 or WP_046790255.1 or WP_046791344.1 | -
Nucleoside-diphosphate kinase (ATP:dUDP) | ATP + DUDP ⇌ ADP + DUTP | cytosol | 2.7.4.6 | WP_046790263.1 | -
Nucleoside triphosphate pyrophosphorylase (ctp) | CTP + H2O → CMP + H+ + Diphosphate | cytosol | 3.6.1.8 | WP_046791317.1 | -
Ribonucleoside triphosphate reductase  CTP | CTP + Reduced thioredoxin → DCTP + H2O + Oxidized thioredoxin | cytosol | 1.17.4.2 | WP_046791411.1 | -
GTP amine hydrolysis (spontaneous) | GTP + H+ + H2O → Ammonium + XTP | cytosol | - | none (spontaneous) | -
Nucleoside triphosphate pyrophosphorylase (xtp) | H2O + XTP → H+ + Diphosphate + Xanthosine 5'-phosphate | cytosol | 3.6.1.66 | WP_046790390.1 | -
Nucleoside-diphosphate kinase (ATP:GDP) | ATP + GDP ⇌ ADP + GTP | cytosol | 2.7.4.6 | WP_046790263.1 | -
Nucleoside-diphosphate kinase (ATP:UDP) | ATP + UDP ⇌ ADP + UTP | cytosol | 2.7.4.6 | WP_046790263.1 | -
Nucleoside triphosphate pyrophosphorylase (utp) | H2O + UTP → H+ + Diphosphate + UMP | cytosol | 3.6.1.8 | WP_046791317.1 | -
Ribonucleoside triphosphate reductase  UTP | Reduced thioredoxin + UTP → DUTP + H2O + Oxidized thioredoxin | cytosol | 1.17.4.2 | WP_046791411.1 | -
Nicotinate-nucleotide adenylyltransferase | ATP + H+ + Nicotinate D-ribonucleotide ⇌ Deamino-NAD+ + Diphosphate | cytosol | 2.7.7.18 | WP_046790128.1 | -
5'-nucleotidase (CMP) | CMP + H2O → Cytidine + Phosphate | cytosol | 3.1.3.91 | WP_082103681.1 | -
Cytidine deaminase | Cytidine + H+ + H2O → Ammonium + Uridine | cytosol | 3.5.4.5 | WP_046790165.1 or WP_082103662.1 | -
ATP:cytidine 5'-phosphotransferase | ATP + Cytidine → ADP + CMP + H+ | cytosol | 2.7.1.48 | WP_046790096.1 or WP_046790122.1 | -
Cytidine kinase (GTP) | Cytidine + GTP → CMP + GDP + H+ | cytosol | 2.7.1.48 | WP_046790096.1 or WP_046790122.1 | -
5'-nucleotidase (AMP) | AMP + H2O → Adenosine + Phosphate | cytosol | 3.1.3.5 | WP_082103681.1 | -
Adenosine kinase | Adenosine + ATP → ADP + AMP + H+ | cytosol | 2.7.1.74 | WP_046789279.1 | -
Nucleoside-triphosphatase (GTP) | GTP + H2O → GDP + H+ + Phosphate | cytosol | 3.6.5.6 | WP_046789930.1 | -
Nucleoside triphosphate pyrophosphorylase (gtp) | GTP + H2O → GMP + H+ + Diphosphate | cytosol | 3.6.1.8 | WP_046790517.1 or WP_046790874.1 or WP_046791317.1 | -
Nucleoside triphosphate pyrophosphorylase (atp) | ATP + H2O → AMP + H+ + Diphosphate | cytosol | 3.6.1.8 | WP_046791317.1 | -
Pyruvate kinase(3) | GDP + H+ + Phosphoenolpyruvate → GTP + Pyruvate | cytosol | 2.7.1.40 | WP_052749897.1 | -
Ribonucleoside-diphosphate reductase (ADP) | ADP + Reduced thioredoxin → DADP + H2O + Oxidized thioredoxin | cytosol | 1.17.4.1 | WP_046790397.1 or (WP_046789382.1 and WP_046789383.1) | -
Deoxyadenylate kinase | ATP + DAMP ⇌ ADP + DADP | cytosol | 2.7.4.3 | WP_046790276.1 | -
Nucleoside-diphosphate kinase (ATP:dADP) | ATP + DADP ⇌ ADP + DATP | cytosol | 2.7.4.6 | WP_046790263.1 | -
DATP amine hydrolysis (spontaneous) | DATP + H+ + H2O → DITP + Ammonium | cytosol | - | none (spontaneous) | -
Nucleoside triphosphate pyrophosphorylase (ditp) | DITP + H2O → DIMP + H+ + Diphosphate | cytosol | 3.6.1.66 | WP_046790390.1 or WP_046791317.1 | -
5'-nucleotidase (dIMP) | DIMP + H2O → Deoxyinosine + Phosphate | cytosol | - | WP_046789411.1 | -
Nucleoside triphosphate pyrophosphorylase (datp) | DATP + H2O → DAMP + H+ + Diphosphate | cytosol | 3.6.1.19 | WP_046791317.1 | -
5'-nucleotidase (dAMP) | DAMP + H2O → Deoxyadenosine + Phosphate | cytosol | 3.1.3.89 | WP_046789411.1 or WP_082103681.1 | -
Ribonucleoside-diphosphate reductase (GDP) | GDP + Reduced thioredoxin → DGDP + H2O + Oxidized thioredoxin | cytosol | 1.17.4.1 | WP_046790397.1 or (WP_046789382.1 and WP_046789383.1) | -
Deoxyguanylate kinase (dGMP:ATP) | ATP + DGMP ⇌ ADP + DGDP | cytosol | 2.7.4.8 | WP_046789920.1 | -
Nucleoside-diphosphate kinase (ATP:dGDP) | ATP + DGDP ⇌ ADP + DGTP | cytosol | 2.7.4.6 | WP_046790263.1 | -
Nucleoside triphosphate pyrophosphorylase (dgtp) | DGTP + H2O → DGMP + H+ + Diphosphate | cytosol | 3.6.1.19 | WP_046790517.1 or WP_046790874.1 or WP_046791317.1 | -
5'-nucleotidase (dGMP) | DGMP + H2O → Deoxyguanosine + Phosphate | cytosol | 3.1.3.89 | WP_046789411.1 or WP_082103681.1 | -
Ribonucleoside-diphosphate reductase (UDP) | Reduced thioredoxin + UDP → DUDP + H2O + Oxidized thioredoxin | cytosol | 1.17.4.1 | WP_046790397.1 or (WP_046789382.1 and WP_046789383.1) | -
Ribonucleoside triphosphate reductase  ATP | ATP + Reduced thioredoxin → DATP + H2O + Oxidized thioredoxin | cytosol | 1.17.4.2 | WP_046791411.1 | -
Ribonucleoside triphosphate reductase  GTP | GTP + Reduced thioredoxin → DGTP + H2O + Oxidized thioredoxin | cytosol | 1.17.4.2 | WP_046791411.1 | -

Subsystem: Nucleotide Salvage Pathway